Organism: Rattus norvegicus (translated from human by orthology)

Regulation collected from pathway and interaction resources:
Abl1 activates [this gene product] [SPIKE; PMID 19631450, 20841568]
Akap9 activates [this gene product] [HPRD, Lit-BM-17, SIGNOR; PMID 15047863, 27039663]
Lyn (Tyrosine-protein kinase Lyn) acts on [this gene product] [HPRD, Lit-BM-17, PhosphoPoint, SPIKE; PMID 12456510]
Prkaca activates [this gene product] [PhosphoNetworks, PhosphoSite, Wang; PMID 31319138]
Src (Proto-oncogene tyrosine-protein kinase Src) acts on [this gene product] [HPRD, PhosphoSite, iPTMnet; PMID 12456510]
Signalling regulators without a cited paper, each activates [this gene product]: A6J6S3, Akt1, Cdk18, Cdk5, Csnk1e, D4A5V8, Map3k7, Nrbp2, Pdpk1, Prkcz, Pxk, Rps6ka2, Tnni3k [PhosphoNetworks, Wang]; A6JH03, A6K2L5, A6K4V7, A6KM34, Camkk2, Fgfr2, Fgr, Grk5, Gsk3b, Lck, Mapk7, Nek10, Nek2l1, Nek6, Prkca, Prkcq, Ptk2b, Ret, Tgfbr2 [Wang]
A0A0G2JSI8 regulates transcription of [this gene product] [HTRIdb; PMID 20610535]
Esr2 induces transcription of [this gene product] [HTRI, HTRIdb, DoRothEA confidence D; PMID 20034404]
Binding partners, no direction known: A6ID14 [DIP, HINT, HuRI; PMID 18330356]; A6IE88 [HINT, HuRI; PMID 16418535, 20940394]; A6IK16 [HPRD, Lit-BM-17, SPIKE; PMID 12604778, 16713569]; Cdc42 [HINT, HPRD, IntAct, Lit-BM-17, SPIKE; PMID 10713100, 12456510, 31478661, 9210375, 16189514]; Rhoq [HPRD, KEGG, Lit-BM-17, Wang; PMID 12242347]; Rxra [HPRD, SPIKE; PMID 7776974, 16713569]; [this gene product] [HINT, HuRI, IntAct, Lit-BM-17; PMID 17512409, 18329367, 25416956]; Was [HINT, HPRD, Lit-BM-17, SPIKE; PMID 10713100, 16713569]; Wbp11 [HPRD, SPIKE; PMID 16189514, 16713569]

Target: Trip10
Identifier: A0A8I6AQN3